Tyrosine metabolism - Thiomicrolovo sulfuroxydans
KEGG pathway tsul00350
Organism: Thiomicrolovo sulfuroxydans (Prokaryotes > Bacteria > Campylobacterota > Thiomicrolovo)
Genes are placed on KEGG's reference pathway by orthology. The organism may not use every step.
Only part of this genome's gene assignments is listed here.
Class: Metabolism > Amino acid metabolism

Reactions
  L-Tyrosine <=> 3-(4-Hydroxyphenyl)pyruvate. L-Tyrosine + 2-Oxoglutarate <=> 3-(4-Hydroxyphenyl)pyruvate + L-Glutamate (R00734, EC 2.6.1.1, 2.6.1.9). Catalysed by aspartate aminotransferase: LOH54_05175; histidinol-phosphate aminotransferase: hisC (LOH54_10945).
